A KEGG organism pathway
Organism: Oppia nitens (Eukaryotes > Animals > other Arthropods > Chelicerates)
The steps and any description are KEGG's general ones. This genome's genes are matched to them by orthology.
Only part of this genome's gene assignments is listed here.

[Genes]
  PolD1 (128958611): DNA polymerase delta subunit 1 [K02327; EC 2.7.7.7]
  Fen1 (128962453): flap endonuclease-1 [K04799; EC 3.1.-.-]

This pathway is DNA replication - Oppia nitens.
KEGG pathway ont03030
Class: Genetic Information Processing > Replication and repair
